Phenylalanine and tyrosine metabolism

Organism: Saccharomyces cerevisiae
Source: Reactome R-SCE-8963691; GO: aromatic amino acid metabolic process (GO:0009072)

Inferred computationally, by protein orthology, from the curated human pathway; names of forms and residue numbers follow that pathway's proteins.

Parent pathway: Amino acid and derivative metabolism
Child pathways:
- Phenylalanine metabolism

Members (sub-pathways included) (2): BNA3, YHL018W